Protein sumoylation in Colletotrichum trifolii

Class: Protein modification. Proteins placed by automatic annotation (unreviewed entries).

Other members. Genes: nse2 (CTRI78_v009396, A0A4R8QQV1), uba2 (CTRI78_v002981, A0A4R8RKH8), SIZ1 (CTRI78_v000741, A0A4R8RR06)
